PpGpp biosynthesis in Kocuria coralli

Class: Purine metabolism. Proteins placed by automatic annotation (unreviewed entries).

Sub-pathway: ppGpp from GTP
Step 1 of 2: GTP diphosphokinase (EC 2.7.6.5). Genes: FCK90_04195 (A0A5J5L002)
  GTP + ATP = guanosine 3'-diphosphate 5'-triphosphate + AMP [RHEA:22088]
